Organism: Citrus clementina
Source: MapMan bin assignment (PLAZA 5.0)

Genes assigned to this bin (11):
- LOC18046414 (reticulon-like protein B5)
- LOC18036354 (reticulon-like protein B13)
- LOC18035125 (reticulon-like protein B11)
- LOC18033033 (reticulon-like protein B3)
- LOC18045320 (reticulon-like protein B8)
- LOC18049230 (reticulon-like protein B9)
- LOC18040934 (reticulon-like protein B5)
- LOC18038762 (reticulon-like protein B12)
- LOC18044016 (reticulon-like protein B16)
- LOC18053125 (reticulon-like protein B14)
- LOC18048855 (reticulon-like protein B2)

MapMan bin: Cell cycle organisation > cytokinesis > endoplasmic reticulum (ER) reorganisation > ER-associated protein (Reticulon)
Identifier: 13.4.5.1
Parent bin: Cell cycle organisation > cytokinesis > endoplasmic reticulum (ER) reorganisation
